A KEGG organism pathway
Organism: Pseudomonas sessilinigenes (Prokaryotes > Bacteria > other Gammaproteobacteria > Pseudomonas)
Genes are placed on KEGG's reference pathway by orthology. The organism may not use every step.

[Reactions]
* alpha-Aminopropiononitrile => Alanine. alpha-Aminopropiononitrile + 2 H2O <=> Alanine + Ammonia (R03542, EC 3.5.5.1). Catalysed by nitrilase: C4K39_4245, C4K39_5172.
* gamma-Amino-gamma-cyanobutanoate => Glutamate. gamma-Amino-gamma-cyanobutanoate + 2 H2O <=> Glutamate + Ammonia (R01887, EC 3.5.5.1). Catalysed by nitrilase: C4K39_4245, C4K39_5172.
* L-Asparagine => L-Aspartate. L-Asparagine + H2O <=> L-Aspartate + Ammonia (R00485, EC 3.5.1.1). Catalysed by L-asparaginase: C4K39_3521.
* 3-Cyano-L-alanine => gamma-Glutamyl-beta-cyanoalanine. 3-Cyano-L-alanine + L-Glutamate <=> gamma-Glutamyl-beta-cyanoalanine + H2O (R03970, EC 2.3.2.2). Catalysed by gamma-glutamyltranspeptidase / glutathione hydrolase: C4K39_0762, C4K39_4463, C4K39_5474.
* 3-Aminopropiononitrile => gamma-Glutamyl-beta-aminopropiononitrile. 3-Aminopropiononitrile + L-Glutamate <=> gamma-Glutamyl-beta-aminopropiononitrile + H2O (R03971, EC 2.3.2.2). Catalysed by gamma-glutamyltranspeptidase / glutathione hydrolase: C4K39_0762, C4K39_4463, C4K39_5474.
* Dhurrin => (S)-4-Hydroxymandelonitrile. Dhurrin + H2O <=> (S)-4-Hydroxymandelonitrile + beta-D-Glucose (R10035, EC 3.2.1.21). Catalysed by beta-glucosidase: C4K39_1405.
* Glycine <=> L-Serine. 5,10-Methylenetetrahydrofolate + Glycine + H2O <=> Tetrahydrofolate + L-Serine (R00945, EC 2.1.2.1). Catalysed by glycine hydroxymethyltransferase: C4K39_3937, C4K39_4297, C4K39_5020.
* Glycine => Hydrogen cyanide. Glycine + 2 Acceptor <=> Hydrogen cyanide + CO2 + 2 Reduced acceptor (R05704, EC 1.4.99.5). Catalysed by hydrogen cyanide synthase HcnA: C4K39_2594; hydrogen cyanide synthase HcnB: C4K39_2595; hydrogen cyanide synthase HcnC: C4K39_2596.
* Prunasin => Mandelonitrile. Prunasin + H2O <=> Mandelonitrile + D-Glucose (R02558, EC 3.2.1.21). Catalysed by beta-glucosidase: C4K39_1405.
* Amygdalin => Prunasin. Prunasin + D-Glucose <=> Amygdalin + H2O (R02985, EC 3.2.1.21). Catalysed by beta-glucosidase: C4K39_1405.
* Lotaustralin => (2R)-2-Hydroxy-2-methylbutanenitrile. Lotaustralin + H2O <=> (2R)-2-Hydroxy-2-methylbutanenitrile + beta-D-Glucose (R10039, EC 3.2.1.21). Catalysed by beta-glucosidase: C4K39_1405.
* Linamarin => Acetone cyanohydrin. Linamarin + H2O <=> Acetone cyanohydrin + beta-D-Glucose (R10040, EC 3.2.1.21). Catalysed by beta-glucosidase: C4K39_1405.

[Compounds on the reference map, across all species]
Ammonia; Glycine; L-Aspartate; L-Serine; L-Phenylalanine; L-Tyrosine; L-Cysteine; L-Asparagine; L-Valine; Glutamate; L-Isoleucine; Formamide; Mandelonitrile; Prunasin; Hydrogen cyanide; Alanine; Linamarin; 3-Cyano-L-alanine; Acetone cyanohydrin; N-Hydroxy-L-tyrosine; (E)-2-Methylpropanal oxime; (S)-4-Hydroxymandelonitrile; (E)-4-Hydroxyphenylacetaldoxime; Dhurrin; 3-Aminopropiononitrile; gamma-Glutamyl-beta-cyanoalanine; alpha-Aminopropiononitrile; gamma-Amino-gamma-cyanobutanoate; gamma-Glutamyl-beta-aminopropiononitrile; Amygdalin; Lotaustralin; N,N-Dihydroxy-L-tyrosine; Phenylacetonitrile; (Z)-Phenylacetaldehyde oxime; (2R)-2-Hydroxy-2-methylbutanenitrile; (E)-2-Methylbutanal oxime; N-Hydroxy-L-phenylalanine; (E)-Phenylacetaldoxime; N,N-Dihydroxy-L-phenylalanine; N-Hydroxy-L-isoleucine; N,N-Dihydroxy-L-isoleucine; (Z)-2-Methylbutanal oxime; N-Hydroxy-L-valine; N,N-Dihydroxy-L-valine; (Z)-2-Methylpropanal oxime

This pathway is Cyanoamino acid metabolism - Pseudomonas sessilinigenes.
KEGG pathway psep00460
Class: Metabolism > Metabolism of other amino acids

[Related pathways]
* Alanine, aspartate and glutamate metabolism; Glycine, serine and threonine metabolism; Cysteine and methionine metabolism; Valine, leucine and isoleucine biosynthesis; Tyrosine metabolism; Phenylalanine metabolism; beta-Alanine metabolism; Selenocompound metabolism; D-Amino acid metabolism; Glutathione metabolism; Nitrogen metabolism
